D-ribose degradation in Enterococcus saigonensis

Class: Carbohydrate metabolism. Proteins placed by automatic annotation (unreviewed entries).

Sub-pathway: D-ribose 5-phosphate from beta-D-ribopyranose
Step 1 of 2: D-ribose pyranase (EC 5.4.99.62). Genes: rbsD (EsVE80_17550, A0A679IJD7)
  beta-D-ribopyranose = beta-D-ribofuranose [RHEA:25432]
Step 2 of 2: ribokinase (EC 2.7.1.15). Genes: rbsK (EsVE80_17560, A0A679IDA5)
  D-ribose + ATP = D-ribose 5-phosphate + ADP + H(+) [RHEA:13697]
